# D-Amino acid metabolism - Crinalium epipsammum
KEGG pathway cep00470
Organism: Crinalium epipsammum (Prokaryotes > Bacteria > Cyanobacteriota > Crinalium)
Derived from the reference map by orthology, which does not show that the pathway is active here.
Class: Metabolism > Metabolism of other amino acids

[Reactions]
L-Alanine <=> D-Alanine (R00401, EC 5.1.1.1). Catalysed by alanine racemase: Cri9333_3744.
D-Alanine => D-Alanyl-D-alanine. ATP + 2 D-Alanine <=> ADP + Orthophosphate + D-Alanyl-D-alanine (R01150, EC 6.3.2.4). Catalysed by D-alanine-D-alanine ligase: Cri9333_2375, Cri9333_2046.
D-Glutamine => D-Glutamate. D-Glutamine + H2O <=> D-Glutamate + Ammonia (R01579, EC 3.5.1.2). Catalysed by phosphoribosylformylglycinamidine synthase subunit PurQ / glutaminase: Cri9333_1896.
D-Glutamate => UDP-N-acetylmuramoyl-L-alanyl-D-glutamate. ATP + UDP-N-acetylmuramoyl-L-alanine + D-Glutamate <=> ADP + Orthophosphate + UDP-N-acetylmuramoyl-L-alanyl-D-glutamate (R02783, EC 6.3.2.9). Catalysed by UDP-N-acetylmuramoylalanine--D-glutamate ligase: Cri9333_4291.
D-Glutamate => N-Acetyl-D-glutamate. D-Glutamate + Acetyl-CoA <=> N-Acetyl-D-glutamate + CoA (R13096, EC 2.3.1.-). Catalysed by D-glutamate N-acetyltransferase: Cri9333_2878.
N-Acetyl-D-glutamate <=> N-Acetyl-L-glutamate (R13097, EC 5.1.1.25). Catalysed by L-Ala-D/L-Glu epimerase / N-acetyl-D-glutamate racemase: Cri9333_2879.
L-Glutamate <=> D-Glutamate (R00260, EC 5.1.1.3). Catalysed by glutamate racemase: Cri9333_3320.
LL-2,6-Diaminoheptanedioate <=> meso-2,6-Diaminoheptanedioate (R02735, EC 5.1.1.7). Catalysed by diaminopimelate epimerase: Cri9333_3600.
meso-2,6-Diaminoheptanedioate => L-Lysine. meso-2,6-Diaminoheptanedioate <=> L-Lysine + CO2 (R00451, EC 4.1.1.20). Catalysed by diaminopimelate decarboxylase: Cri9333_0175.
